A KEGG organism pathway
Organism: Caldichromatium japonicum (Prokaryotes > Bacteria > other Gammaproteobacteria > Caldichromatium)
The steps and any description are KEGG's general ones. This genome's genes are matched to them by orthology.

Reaction sequence 1
1) Acetyl-CoA <=> Acetyl phosphate. Acetyl-CoA + Orthophosphate <=> CoA + Acetyl phosphate (R00230, EC 2.3.1.8). Catalysed by phosphate acetyltransferase: GWK36_06465.
2) Acetyl phosphate <=> Acetate. ATP + Acetate <=> ADP + Acetyl phosphate (R00315, EC 2.7.2.1). Catalysed by acetate kinase: GWK36_06470.

Reaction sequence 2 (genes listed for only part of it)
1) Acetyl-CoA => Pyruvate. 2 Reduced ferredoxin + Acetyl-CoA + CO2 + 2 H+ <=> 2 Oxidized ferredoxin + Pyruvate + CoA (R01196, EC 1.2.7.1). Catalysed by pyruvate-ferredoxin/flavodoxin oxidoreductase: GWK36_11160, nifJ (GWK36_01245). Alternatively: Pyruvate + CoA + Oxidized flavodoxin <=> Acetyl-CoA + CO2 + Reduced flavodoxin (R10866, EC 1.2.8.1). Catalysed by pyruvate-ferredoxin/flavodoxin oxidoreductase: GWK36_11160, nifJ.
2) Pyruvate => Phosphoenolpyruvate. ATP + Pyruvate + H2O <=> AMP + Phosphoenolpyruvate + Orthophosphate (R00199, EC 2.7.9.2). Catalysed by pyruvate, water dikinase: ppsA (GWK36_08805). Alternatively: ATP + Pyruvate + Orthophosphate <=> AMP + Phosphoenolpyruvate + Diphosphate (R00206, EC 2.7.9.1). Catalysed by pyruvate, orthophosphate dikinase: GWK36_07020.
3) Phosphoenolpyruvate => Oxaloacetate. Orthophosphate + Oxaloacetate <=> H2O + Phosphoenolpyruvate + CO2 (R00345, EC 4.1.1.31). Catalysed by phosphoenolpyruvate carboxylase: GWK36_00355.
- Alternative to steps 2-3: Pyruvate => Oxaloacetate. ATP + Pyruvate + HCO3- <=> ADP + Orthophosphate + Oxaloacetate (R00344, EC 6.4.1.1). Catalysed by pyruvate carboxylase subunit A: GWK36_06805; pyruvate carboxylase subunit B: oadA (GWK36_06810).
4) Oxaloacetate => (S)-Malate. Reaction R00342. No gene is listed for this step.
5) (S)-Malate <=> Fumarate. (S)-Malate <=> Fumarate + H2O (R01082, EC 4.2.1.2). Catalysed by fumarate hydratase, class I: GWK36_05840.
6) Fumarate <=> Succinate. Quinone + Succinate <=> Hydroquinone + Fumarate (R02164, EC 1.3.5.1). Catalysed by succinate dehydrogenase flavoprotein subunit: sdhA (GWK36_09590); succinate dehydrogenase iron-sulfur subunit: GWK36_00600; succinate dehydrogenase cytochrome b subunit: sdhC (GWK36_09600); succinate dehydrogenase membrane anchor subunit: sdhD (GWK36_09595).
7) Succinate => Succinyl-CoA. ATP + Succinate + CoA <=> ADP + Orthophosphate + Succinyl-CoA (R00405, EC 6.2.1.5). Catalysed by succinyl-CoA synthetase alpha subunit: sucD (GWK36_02205); succinyl-CoA synthetase beta subunit: sucC (GWK36_02200).
8) Succinyl-CoA => 2-Oxoglutarate. Reaction R01197. No gene is listed for this step.
9) 2-Oxoglutarate => Isocitrate. Isocitrate + NADP+ <=> 2-Oxoglutarate + CO2 + NADPH + H+ (R00267, EC 1.1.1.42). Catalysed by isocitrate dehydrogenase: GWK36_00665.
10) Isocitrate => cis-Aconitate. Isocitrate <=> cis-Aconitate + H2O (R01900, EC 4.2.1.3). Catalysed by aconitate hydratase: acnA (GWK36_10110).
11) cis-Aconitate => Citrate. Citrate <=> cis-Aconitate + H2O (R01325, EC 4.2.1.3). Catalysed by aconitate hydratase: acnA.
12) Citrate => (3S)-Citryl-CoA. Reaction R01322. No gene is listed for this step.
13) (3S)-Citryl-CoA => Oxaloacetate + Acetyl-CoA. Reaction R00354. No gene is listed for this step.

Further reactions
- Acetyl-CoA => Malonyl-CoA. ATP + Acetyl-CoA + HCO3- <=> ADP + Orthophosphate + Malonyl-CoA (R00742, EC 6.4.1.2). Catalysed by acetyl-CoA carboxylase, biotin carboxylase subunit: accC (GWK36_08920); acetyl-CoA carboxylase carboxyl transferase subunit alpha: GWK36_07470; acetyl-CoA carboxylase carboxyl transferase subunit beta: GWK36_01165; acetyl-CoA carboxylase biotin carboxyl carrier protein: GWK36_08925.
- Acetoacetyl-CoA => Acetyl-CoA. 2 Acetyl-CoA <=> CoA + Acetoacetyl-CoA (R00238, EC 2.3.1.9). Catalysed by acetyl-CoA C-acetyltransferase: GWK36_02405.
- 10-Formyltetrahydrofolate => 5,10-Methenyltetrahydrofolate. 5,10-Methenyltetrahydrofolate + H2O <=> 10-Formyltetrahydrofolate + H+ (R01655, EC 3.5.4.9). Catalysed by methylenetetrahydrofolate dehydrogenase (NADP+) / methenyltetrahydrofolate cyclohydrolase: folD (GWK36_07415).
- 5,10-Methenyltetrahydrofolate => 5,10-Methylenetetrahydrofolate. 5,10-Methylenetetrahydrofolate + NADP+ <=> 5,10-Methenyltetrahydrofolate + NADPH (R01220, EC 1.5.1.5). Catalysed by methylenetetrahydrofolate dehydrogenase (NADP+) / methenyltetrahydrofolate cyclohydrolase: folD.
- 5,10-Methylenetetrahydrofolate => 5-Methyltetrahydrofolate. 5-Methyltetrahydrofolate + NAD+ <=> 5,10-Methylenetetrahydrofolate + NADH + H+ (R07168, EC 1.5.1.54). Catalysed by methylenetetrahydrofolate reductase (NADH): metF (GWK36_06630).
- Acetate => Acetyl-CoA. ATP + Acetate + CoA <=> AMP + Diphosphate + Acetyl-CoA (R00235, EC 6.2.1.1). Catalysed by acetyl-CoA synthetase: acs (GWK36_13465).

Name of this pathway: Carbon fixation pathways in prokaryotes - Caldichromatium japonicum
KEGG pathway cjap00720
Class: Metabolism > Energy metabolism

Modules complete in this genome
- Phosphate acetyltransferase-acetate kinase pathway, acetyl-CoA => acetate (M00579)
